Organism: Constantimarinum furrinae. Proteins placed by automatic annotation (unreviewed entries).

Sub-pathway: glutathione from L-cysteine and L-glutamate
Step 2 of 2: glutathione synthase (EC 6.3.2.3). Genes: gshB (ALE3EI_1764, A0A7G8PVE8), gshB (ALE3EI_2250, A0A7G8PWS7)
  gamma-L-glutamyl-L-cysteine + glycine + ATP = glutathione + ADP + phosphate + H(+) [RHEA:13557]

Pathway: glutathione biosynthesis (sulfur metabolism) in Constantimarinum furrinae.
